Organism: Niabella soli DSM 19437, genome GCF_000243115.2 (Bacteroidota); 2 of 24 orthologous groups of one pathway present.

- CysG, Uroporphyrinogen-III C-methyltransferase (COG0007; EC 2.1.1.107): NIASO_RS15215 (WP_008587280.1, 256 aa), NIASO_RS16835 (WP_008587902.1, 291 aa)
  uroporphyrinogen III + 2 S-adenosyl-L-methionine = precorrin-2 + 2 S-adenosyl-L-homocysteine + H(+)
- PduO, Cob(II)alamin adenosyltransferase (COG2096; EC 2.5.1.17): NIASO_RS10140 (WP_008585542.1, 186 aa)
  (1) 2 cob(II)alamin + reduced [electron-transfer flavoprotein] + 2 ATP = 2 adenosylcob(III)alamin + 2 triphosphate + oxidized [electron-transfer flavoprotein] + 3 H(+). (2) 2 cob(II)yrinate a,c diamide + reduced [electron-transfer flavoprotein] + 2 ATP = 2 adenosylcob(III)yrinate a,c-diamide + 2 triphosphate + oxidized [electron-transfer flavoprotein] + 3 H(+)
Not found in this genome: CobF (COG2243), CobJ (COG1010), CobM (COG2875), CobK (COG2099), CobL (COG2241), CobL (COG2242), CobH (COG2082), CobB (COG1797), CobN (COG1429), CobT2 (COG4547), BtuR (COG2109), CobQ (COG1492), CbiB (COG1270), CobY (COG2266), CobU (COG2087), CobS (COG0368), CbiK (COG4822), SirB (COG2138), CbiG (COG2073), CbiD (COG1903), CobT (COG2038), CbiZ (COG1865)

Pathway or system: Cobalamine/B12 biosynthesis.
